Nucleotide metabolism > pyrimidines > de novo biosynthesis > carbamoyl phosphate synthetase heterodimer
Oryza sativa Japonica Group, MapMan bin assignment (MapMan store resource 541)

Identifier: 6.2.1.1
Parent bin: Nucleotide metabolism > pyrimidines > de novo biosynthesis
Child terms with annotated genes: Nucleotide metabolism > pyrimidines > de novo biosynthesis > carbamoyl phosphate synthetase heterodimer > large subunit CarB (1); Nucleotide metabolism > pyrimidines > de novo biosynthesis > carbamoyl phosphate synthetase heterodimer > small subunit CarA (1)

Nucleotide metabolism > pyrimidines > de novo biosynthesis > carbamoyl phosphate synthetase heterodimer > large subunit CarB (1):
- LOC4326346 (carbamoyl-phosphate synthase large chain, chloroplastic-like)

Nucleotide metabolism > pyrimidines > de novo biosynthesis > carbamoyl phosphate synthetase heterodimer > small subunit CarA (1):
LOC4330474
